L-proline degradation into L-glutamate in Penicillium oxalicum 114-2

Class: Amino-acid degradation. Proteins placed by automatic annotation (unreviewed entries).

Sub-pathway: L-glutamate from L-proline
Step 2 of 2: L-glutamate gamma-semialdehyde dehydrogenase (EC 1.2.1.88). Genes: PDE_08814 (S8BFJ5)
  L-glutamate 5-semialdehyde + NAD(+) + H2O = L-glutamate + NADH + 2 H(+) [RHEA:30235]
